DNA replication - Leishmania major
KEGG pathway lma03030
Organism: Leishmania major (Eukaryotes > Protists > Euglenozoa > Kinetoplasts)
Genes are placed on KEGG's reference pathway by orthology. The organism may not use every step.
Class: Genetic Information Processing > Replication and repair

A complex network of interacting proteins and enzymes is required for DNA replication. Generally, DNA replication follows a multistep enzymatic pathway. At the DNA replication fork, a DNA helicase (DnaB or MCM complex) precedes the DNA synthetic machinery and unwinds the duplex parental DNA in cooperation with the SSB or RPA. On the leading strand, replication occurs continuously in a 5 to 3 direction, whereas on the lagging strand, DNA replication occurs discontinuously by synthesis and joining of short Okazaki fragments. In prokaryotes, the leading strand replication apparatus consists of a DNA polymerase (pol III core), a sliding clamp (beta), and a clamp loader (gamma delta complex). The DNA primase (DnaG) is needed to form RNA primers. Normally, during replication of the lagging-strand DNA template, an RNA primer is removed either by an RNase H or by the 5 to 3 exonuclease activity of DNA pol I, and the DNA ligase joins the Okazaki fragments. In eukaryotes, three DNA polymerases (alpha, delta, and epsilon) have been identified. DNA primase forms a permanent complex with DNA polymerase alpha. PCNA and RFC function as a clamp and a clamp loader. FEN 1 and RNase H1 remove the RNA from the Okazaki fragments and DNA ligase I joins the DNA.

Genes:
LMJF_03_0090: putative DNA primase large subunit [K02685]
LMJF_06_0290: putative ribonuclease H1 [K03469; EC 3.1.26.4]
LMJF_09_0250: putative minchromosome maintenance (MCM) complex subunit [K02212; EC 5.6.2.3]
LMJF_13_0050: putative ribonuclease HII [K03470; EC 3.1.26.4]
LMJF_15_0270: putative replication Factor A 28 kDa subunit [K10739]
LMJF_15_1450: putative proliferative cell nuclear antigen (PCNA) [K04802]
LMJF_16_1540: putative DNA polymerase I alpha catalytic subunit [K02320; EC 2.7.7.7]
LMJF_22_0390: putative DNA primase small subunit [K02684; EC 2.7.7.102]
LMJF_24_0910: putative minchromosome maintenance (MCM) complex subunit [K02209; EC 5.6.2.3]
LMJF_24_0990: putative replication factor C, subunit 1 [K10754]
LMJF_25_1410: putative DNA polymerase delta subunit 2 [K02328]
LMJF_27_0250: putative flap endonuclease-1 (FEN-1) [K04799; EC 3.1.-.-]
LMJF_27_0550: putative replication factor C, subunit 4 [K10755]
LMJF_28_0850: putative minichromosome maintenance (MCM) complex subunit [K02540; EC 5.6.2.3]
RPA1 (LMJF_28_1820): putative replication factor A, 51kDa subunit [K07466]
LMJF_28_2385: putative DNA replication licensing factor [K02542; EC 5.6.2.3]
LMJF_30_2630: putative replication factor C, subunit 2 [K10755]
LMJF_30_3440: putative DNA ligase I [K10747; EC 6.5.1.1, 6.5.1.6, 6.5.1.7]
LMJF_32_1720: hypothetical protein [K02321]
LMJF_32_2960: putative minichromosome maintenance (MCM) complex subunit [K02210; EC 5.6.2.3]
LMJF_33_1690: putative DNA polymerase delta catalytic subunit [K02327; EC 2.7.7.7]
LMJF_33_2700: putative minichromosome maintenance (MCM) complex subunit [K02541; EC 5.6.2.3]
LMJF_34_0450: hypothetical protein [K03469; EC 3.1.26.4]
LMJF_35_1790: putative DNA polymerase epsilon subunit B [K02325; EC 2.7.7.7]
LMJF_35_3250: putative replication factor C, subunit 3 [K10756]
LMJF_35_4360: putative DNA polymerase epsilon catalytic subunit [K02324; EC 2.7.7.7]
RNHii (LMJF_36_0330): putative ribonuclease HII [K03470; EC 3.1.26.4]
LMJF_36_0640: putative ribonuclease H [K10743; EC 3.1.26.4]
LMJF_36_6710: putative replication factor C, subunit 5 [K10756]
